Methane metabolism - Conexibacter woesei
KEGG pathway cwo00680
Organism: Conexibacter woesei (Prokaryotes > Bacteria > Actinomycetota > Conexibacter)
Derived from the reference map by orthology, which does not show that the pathway is active here.
Class: Metabolism > Energy metabolism

[F420 biosynthesis, archaea (module M00378, partly present)]
(1) 5-Amino-6-(1-D-ribitylamino)uracil => 5-Amino-5-(4-hydroxybenzyl)-6-(D-ribitylimino)-5,6-dihydrouracil. 5-Amino-6-(1-D-ribitylamino)uracil + L-Tyrosine + S-Adenosyl-L-methionine <=> 5-Amino-5-(4-hydroxybenzyl)-6-(D-ribitylimino)-5,6-dihydrouracil + Iminoglycine + L-Methionine + 5'-Deoxyadenosine (R12161, EC 2.5.1.147). Catalysed by FO synthase: Cwoe_4165, Cwoe_4147, Cwoe_4090.
(2) 5-Amino-5-(4-hydroxybenzyl)-6-(D-ribitylimino)-5,6-dihydrouracil => 7,8-Didemethyl-8-hydroxy-5-deazariboflavin. 5-Amino-5-(4-hydroxybenzyl)-6-(D-ribitylimino)-5,6-dihydrouracil + S-Adenosyl-L-methionine <=> 7,8-Didemethyl-8-hydroxy-5-deazariboflavin + Ammonia + L-Methionine + 5'-Deoxyadenosine (R12162, EC 4.3.1.32). Catalysed by FO synthase: Cwoe_4165, Cwoe_4147, Cwoe_4090.
(3) New starting compound: (2S)-2-Phospholactate => (2S)-Lactyl-2-diphospho-5'-guanosine. (2S)-2-Phospholactate + GTP <=> (2S)-Lactyl-2-diphospho-5'-guanosine + Diphosphate (R09397, EC 2.7.7.68). Catalysed by 2-phospho-L-lactate/phosphoenolpyruvate guanylyltransferase: Cwoe_4150.
(4) (2S)-Lactyl-2-diphospho-5'-guanosine + 7,8-Didemethyl-8-hydroxy-5-deazariboflavin => Coenzyme F420-0. 7,8-Didemethyl-8-hydroxy-5-deazariboflavin + (2S)-Lactyl-2-diphospho-5'-guanosine <=> Coenzyme F420-0 + GMP (R09398, EC 2.7.8.28). Catalysed by LPPG:FO 2-phospho-L-lactate transferase: Cwoe_4149.
(5) Coenzyme F420-0 => Coenzyme F420-1. Coenzyme F420-0 + GTP + L-Glutamate <=> Coenzyme F420-1 + GDP + Orthophosphate (R09399, EC 6.3.2.31). Catalysed by coenzyme F420-0:L-glutamate ligase / coenzyme F420-1:gamma-L-glutamate ligase: Cwoe_4151.
(6) Coenzyme F420-1 => Coenzyme F420. Coenzyme F420-1 + GTP + L-Glutamate <=> Coenzyme F420 + GDP + Orthophosphate (R09400, EC 6.3.2.34). Catalysed by coenzyme F420-0:L-glutamate ligase / coenzyme F420-1:gamma-L-glutamate ligase: Cwoe_4151.

[Formaldehyde assimilation, serine pathway (module M00346, partly present)]
(1) Glycine => L-Serine. 5,10-Methylenetetrahydrofolate + Glycine + H2O <=> Tetrahydrofolate + L-Serine (R00945, EC 2.1.2.1). Catalysed by glycine hydroxymethyltransferase: Cwoe_4629.
(2) L-Serine => Hydroxypyruvate. Reaction R00588. No gene is listed for this step.
(3) Hydroxypyruvate => D-Glycerate. Reaction R01388. No gene is listed for this step.
(4) D-Glycerate => 2-Phospho-D-glycerate. Reaction R08572. No gene is listed for this step.
(5) 2-Phospho-D-glycerate <=> Phosphoenolpyruvate. 2-Phospho-D-glycerate <=> Phosphoenolpyruvate + H2O (R00658, EC 4.2.1.11). Catalysed by enolase 1/2/3: Cwoe_5238, Cwoe_2097, Cwoe_2755.
(6) Phosphoenolpyruvate => Oxaloacetate. Orthophosphate + Oxaloacetate <=> H2O + Phosphoenolpyruvate + CO2 (R00345, EC 4.1.1.31). Catalysed by phosphoenolpyruvate carboxylase: Cwoe_3418.
(7) Oxaloacetate => (S)-Malate. (S)-Malate + NAD+ <=> Oxaloacetate + NADH + H+ (R00342, EC 1.1.1.37). Catalysed by malate dehydrogenase: Cwoe_5280.
(8) (S)-Malate => L-Malyl-CoA. Reaction R01256. No gene is listed for this step.
(9) L-Malyl-CoA => Glyoxylate. L-Malyl-CoA <=> Acetyl-CoA + Glyoxylate (R00473, EC 4.1.3.24). Catalysed by malyl-CoA/(S)-citramalyl-CoA lyase: Cwoe_4213.
(10) Glyoxylate => Glycine. Reaction R00588. No gene is listed for this step.

[Serine biosynthesis, glycerate-3P => serine (module M00020, partly present)]
(1) 3-Phospho-D-glycerate => 3-Phosphonooxypyruvate. 3-Phospho-D-glycerate + NAD+ <=> 3-Phosphonooxypyruvate + NADH + H+ (R01513, EC 1.1.1.95). Catalysed by D-3-phosphoglycerate dehydrogenase / 2-oxoglutarate reductase: Cwoe_0118, Cwoe_2098, Cwoe_3561, Cwoe_4320.
(2) 3-Phosphonooxypyruvate => O-Phospho-L-serine. O-Phospho-L-serine + 2-Oxoglutarate <=> 3-Phosphonooxypyruvate + L-Glutamate (R04173, EC 2.6.1.52). Catalysed by phosphoserine aminotransferase: Cwoe_0325.
(3) O-Phospho-L-serine => L-Serine. Reaction R00582. No gene is listed for this step.

[Further reactions]
5,10-Methylenetetrahydromethanopterin => 5-Methyl-5,6,7,8-tetrahydromethanopterin. 5,10-Methylenetetrahydromethanopterin + Reduced coenzyme F420 <=> 5-Methyl-5,6,7,8-tetrahydromethanopterin + Coenzyme F420 (R04464, EC 1.5.98.2). Catalysed by 5,10-methylenetetrahydromethanopterin reductase: Cwoe_5617.
Acetate <=> Acetyl phosphate. ATP + Acetate <=> ADP + Acetyl phosphate (R00315, EC 2.7.2.1). Catalysed by acetate kinase: Cwoe_4986.
Acetate <=> Acetyl-CoA. ATP + Acetate + CoA <=> AMP + Diphosphate + Acetyl-CoA (R00235, EC 6.2.1.1). Catalysed by acetyl-CoA synthetase: Cwoe_4442, Cwoe_1140, Cwoe_1141, Cwoe_2113, Cwoe_4225.
Phosphoenolpyruvate => (2R)-O-Phospho-3-sulfolactate. (2R)-O-Phospho-3-sulfolactate <=> Sulfite + Phosphoenolpyruvate (R07476, EC 4.4.1.19). Catalysed by phosphosulfolactate synthase: Cwoe_0088.
(2R)-3-Sulfolactate => 3-Sulfopyruvate. (2R)-3-Sulfolactate + NAD+ <=> 3-Sulfopyruvate + NADH + H+ (R07136, EC 1.1.1.37). Catalysed by malate dehydrogenase: Cwoe_5280.
Glycerone phosphate <=> D-Fructose 1,6-bisphosphate. D-Fructose 1,6-bisphosphate <=> Glycerone phosphate + D-Glyceraldehyde 3-phosphate (R01068, EC 4.1.2.13). Catalysed by fructose-bisphosphate aldolase, class I: Cwoe_0362.
D-Fructose 1,6-bisphosphate => D-Fructose 6-phosphate. D-Fructose 1,6-bisphosphate + H2O <=> D-Fructose 6-phosphate + Orthophosphate (R00762, EC 3.1.3.11). Catalysed by fructose-1,6-bisphosphatase II: Cwoe_4688.
D-Fructose 6-phosphate => D-Fructose 1,6-bisphosphate. ATP + D-Fructose 6-phosphate <=> ADP + D-Fructose 1,6-bisphosphate (R00756, EC 2.7.1.11). Catalysed by ATP-dependent phosphofructokinase / diphosphate-dependent phosphofructokinase: Cwoe_2862.
L-Serine => 5,10-Methylenetetrahydromethanopterin. L-Serine + 5,6,7,8-Tetrahydromethanopterin <=> 5,10-Methylenetetrahydromethanopterin + Glycine + H2O (R09099, EC 2.1.2.1). Catalysed by glycine hydroxymethyltransferase: Cwoe_4629.
2-Phospho-D-glycerate <=> 3-Phospho-D-glycerate (R01518, EC 5.4.2.12). Catalysed by 2,3-bisphosphoglycerate-independent phosphoglycerate mutase: Cwoe_4527.
Phosphoenolpyruvate => Enolpyruvoyl-2-diphospho-5'-guanosine. Phosphoenolpyruvate + GTP <=> Enolpyruvoyl-2-diphospho-5'-guanosine + Diphosphate (R12646, EC 2.7.7.105). Catalysed by 2-phospho-L-lactate/phosphoenolpyruvate guanylyltransferase: Cwoe_4150.
Enolpyruvoyl-2-diphospho-5'-guanosine + 7,8-Didemethyl-8-hydroxy-5-deazariboflavin => Dehydro coenzyme F420-0. Enolpyruvoyl-2-diphospho-5'-guanosine + 7,8-Didemethyl-8-hydroxy-5-deazariboflavin <=> GMP + Dehydro coenzyme F420-0 (R12648, EC 2.7.8.28). Catalysed by LPPG:FO 2-phospho-L-lactate transferase: Cwoe_4149.
Formaldehyde => Formate. Formaldehyde + NAD+ + H2O <=> Formate + NADH + H+ (R00604, EC 1.2.1.46). Catalysed by glutathione-independent formaldehyde dehydrogenase: Cwoe_4421, Cwoe_2920.
S-(Hydroxymethyl)glutathione => S-Formylglutathione. S-(Hydroxymethyl)glutathione + NAD+ <=> S-Formylglutathione + NADH + H+ (R06983, EC 1.1.1.284). Catalysed by S-(hydroxymethyl)glutathione dehydrogenase / alcohol dehydrogenase: Cwoe_3280.
